PpGpp biosynthesis in Cysteiniphilum litorale

Class: Purine metabolism. Proteins placed by automatic annotation (unreviewed entries).

Sub-pathway: ppGpp from GDP
Step 1 of 1: guanosine-3',5'-bis(diphosphate) 3'-diphosphatase (EC 3.1.7.2). Genes: spoT (GCM10010995_04330, A0A8J2Z2J7)
  guanosine 3',5'-bis(diphosphate) + H2O = GDP + diphosphate + H(+) [RHEA:14253]
